Organism: Lonicera japonica
Source: MapMan bin assignment (PLAZA 5.0)

Biosynthesis (19):
Lj1A1237T44, Lj1A129T63, Lj1C781T4, Lj2A1165T54, Lj2A179T34, Lj2A424T64, Lj3A948T60, Lj4A167T27, Lj4A309G56, Lj4A314T22, Lj4A682T57, Lj4A77T52, Lj7A508T43, Lj7C348T1, Lj7C349T11, Lj8A130T56, Lj8C216T3, Lj8C216T4, Lj9A588T69

Perception and signal transduction (21):
Lj1A1182T92, Lj1C364T8, Lj2C113T5, Lj2C1199G12, Lj2C39T5, Lj2C654T7, Lj2C931T8, Lj3A796T21, Lj3C1003G2, Lj3C932G7, Lj3C982T5, Lj4A211T66, Lj4P784T41, Lj6A659T32, Lj7C272T5, Lj7C276T0, Lj7C422T7, Lj7P722T34, Lj9A725T27, Lj9C661T11, Lju1319C2T7

MapMan bin: Phytohormone action > ethylene
Identifier: 11.5
Parent bin: Phytohormone action
Child terms with annotated genes: Phytohormone action > ethylene > biosynthesis (19); Phytohormone action > ethylene > perception and signal transduction (21)
